GDP-L-fucose biosynthesis via de novo pathway in Stieleria marina

Class: Nucleotide-sugar biosynthesis. Proteins placed by automatic annotation (unreviewed entries).

Sub-pathway: GDP-L-fucose from GDP-alpha-D-mannose
Step 2 of 2: GDP-L-fucose synthase (EC 1.1.1.271). Genes: fcl (K239x_41370, A0A517NYD6)
  GDP-beta-L-fucose + NADP(+) = GDP-4-dehydro-alpha-D-rhamnose + NADPH + H(+) [RHEA:18885]
